Thymidylate biosynthesis in Frateuria aurantia DSM 6220

Genome GCF_000242255.2 (Gammaproteobacteria); 3 of 7 orthologous groups present.

- Dut, dUTP pyrophosphatase (dUTPase) (COG0756; EC 3.6.1.23): FRAAU_RS16120 (WP_014404588.1, 151 aa)
- ThyA, Thymidylate synthase (COG0207; EC 2.1.1.45): FRAAU_RS07635 (WP_014402966.1, 264 aa)
- Tmk, Thymidylate kinase (COG0125; EC 2.7.4.9): FRAAU_RS06935 (WP_014402837.1, 212 aa)
Not found in this genome: NrdD (COG1328), Dcd (COG0717), Dut2 (COG4508), ThyX (COG1351)
